A KEGG organism pathway
Organism: Phenylobacterium montanum (Prokaryotes > Bacteria > Alphaproteobacteria > Phenylobacterium)
Derived from the reference map by orthology, which does not show that the pathway is active here.

[Reaction sequence 1]
Step 1: L-Histidine => Urocanate. L-Histidine <=> Urocanate + Ammonia (R01168, EC 4.3.1.3). Catalysed by histidine ammonia-lyase: hutH (KCG34_02455).
Step 2: Urocanate => 4-Imidazolone-5-propanoate. 4-Imidazolone-5-propanoate <=> Urocanate + H2O (R02914, EC 4.2.1.49). Catalysed by urocanate hydratase: KCG34_02445.
Step 3: 4-Imidazolone-5-propanoate => N-Formimino-L-glutamate. 4-Imidazolone-5-propanoate + H2O <=> N-Formimino-L-glutamate (R02288, EC 3.5.2.7). Catalysed by imidazolonepropionase: KCG34_02465.
Step 4: N-Formimino-L-glutamate => N-Formyl-L-glutamate. N-Formimino-L-glutamate + H2O <=> N-Formyl-L-glutamate + Ammonia (R02286, EC 3.5.3.13). Catalysed by formimidoylglutamate deiminase: KCG34_02470.
Step 5: N-Formyl-L-glutamate => L-Glutamate. N-Formyl-L-glutamate + H2O <=> Formate + L-Glutamate (R00525, EC 3.5.1.68). Catalysed by N-formylglutamate deformylase: hutG (KCG34_02450).

[Reaction sequence 2 (genes listed for only part of it)]
Step 1: 5-Phospho-alpha-D-ribose 1-diphosphate <=> 1-(5-Phospho-D-ribosyl)-ATP. 1-(5-Phospho-D-ribosyl)-ATP + Diphosphate <=> ATP + 5-Phospho-alpha-D-ribose 1-diphosphate (R01071, EC 2.4.2.17). Catalysed by ATP phosphoribosyltransferase: KCG34_18585; ATP phosphoribosyltransferase regulatory subunit: KCG34_18590.
Step 2: 1-(5-Phospho-D-ribosyl)-ATP => Phosphoribosyl-AMP. 1-(5-Phospho-D-ribosyl)-ATP + H2O <=> Phosphoribosyl-AMP + Diphosphate (R04035, EC 3.6.1.31). Catalysed by phosphoribosyl-ATP pyrophosphohydrolase: KCG34_15690.
Step 3: Phosphoribosyl-AMP => 5-(5-Phospho-D-ribosylaminoformimino)-1-(5-phosphoribosyl)-imidazole-4-carboxamide. Phosphoribosyl-AMP + H2O <=> 5-(5-Phospho-D-ribosylaminoformimino)-1-(5-phosphoribosyl)-imidazole-4-carboxamide (R04037, EC 3.5.4.19). Catalysed by phosphoribosyl-AMP cyclohydrolase: hisI (KCG34_14755).
Step 4: 5-(5-Phospho-D-ribosylaminoformimino)-1-(5-phosphoribosyl)-imidazole-4-carboxamide <=> N-(5'-Phospho-D-1'-ribulosylformimino)-5-amino-1-(5''-phospho-D-ribosyl)-4-imidazolecarboxamide (R04640, EC 5.3.1.16). Catalysed by phosphoribosylformimino-5-aminoimidazole carboxamide ribotide isomerase: hisA (KCG34_15700).
Step 5: N-(5'-Phospho-D-1'-ribulosylformimino)-5-amino-1-(5''-phospho-D-ribosyl)-4-imidazolecarboxamide => D-erythro-1-(Imidazol-4-yl)glycerol 3-phosphate. N-(5'-Phospho-D-1'-ribulosylformimino)-5-amino-1-(5''-phospho-D-ribosyl)-4-imidazolecarboxamide + L-Glutamine <=> D-erythro-1-(Imidazol-4-yl)glycerol 3-phosphate + 1-(5'-Phosphoribosyl)-5-amino-4-imidazolecarboxamide + L-Glutamate (R04558, EC 4.3.2.10). Catalysed by imidazole glycerol-phosphate synthase subunit HisF: hisF (KCG34_15695); imidazole glycerol-phosphate synthase subunit HisH: hisH (KCG34_15705).
Step 6: D-erythro-1-(Imidazol-4-yl)glycerol 3-phosphate => 3-(Imidazol-4-yl)-2-oxopropyl phosphate. D-erythro-1-(Imidazol-4-yl)glycerol 3-phosphate <=> 3-(Imidazol-4-yl)-2-oxopropyl phosphate + H2O (R03457, EC 4.2.1.19). Catalysed by imidazoleglycerol-phosphate dehydratase: hisB (KCG34_15710).
Step 7: 3-(Imidazol-4-yl)-2-oxopropyl phosphate <=> L-Histidinol phosphate. L-Histidinol phosphate + 2-Oxoglutarate <=> 3-(Imidazol-4-yl)-2-oxopropyl phosphate + L-Glutamate (R03243, EC 2.6.1.9). Catalysed by histidinol-phosphate aminotransferase: KCG34_17815.
Step 8: L-Histidinol phosphate => L-Histidinol. Reaction R03013. No gene is listed for this step.
Step 9: L-Histidinol => L-Histidinal. L-Histidinol + NAD+ <=> L-Histidinal + NADH + H+ (R03012, EC 1.1.1.23). Catalysed by histidinol dehydrogenase: hisD (KCG34_04650).
Step 10: L-Histidinal => L-Histidine. L-Histidinal + H2O + NAD+ <=> L-Histidine + NADH + H+ (R01163, EC 1.1.1.23). Catalysed by histidinol dehydrogenase: hisD.

[Further reactions]
Imidazole-4-acetaldehyde => Imidazole-4-acetate. Imidazole-4-acetaldehyde + NAD+ + H2O <=> Imidazole-4-acetate + NADH + H+ (R04065, EC 1.2.1.3). Catalysed by aldehyde dehydrogenase (NAD+): KCG34_10695, KCG34_11275, KCG34_19845.
N-Methylhistamine => Methylimidazole acetaldehyde. N-Methylhistamine + H2O + Oxygen <=> Methylimidazole acetaldehyde + Ammonia + Hydrogen peroxide (R04674, EC 1.4.3.4). Catalysed by monoamine oxidase: KCG34_05095, KCG34_17385.

The pathway described above: Histidine metabolism - Phenylobacterium montanum
KEGG pathway caul00340
Class: Metabolism > Amino acid metabolism

[Modules complete in this genome]
Histidine degradation, histidine => N-formiminoglutamate => glutamate (M00045)
